Organism: Malus domestica. Proteins placed by automatic annotation (unreviewed entries).

Member: long-chain-fatty-acid--CoA ligase (EC 6.2.1.3). Genes: DVH24_013282 (A0A498HGE8), DVH24_040083 (A0A498I7B6), DVH24_041538 (A0A498IFU1), DVH24_042258 (A0A498J0W1), DVH24_008233 (A0A498JPF5)
  a long-chain fatty acid + ATP + CoA = a long-chain fatty acyl-CoA + AMP + diphosphate [RHEA:15421]
Other members. Genes: DVH24_003415 (A0A498ILH0), DVH24_036942 (A0A498IMB4), DVH24_030272 (A0A498K9T5), DVH24_004186 (A0A498KB05)

Pathway: fatty acid metabolism (lipid metabolism) in Malus domestica.
